SEMA4G
Organism: Sus scrofa

Receptors in cell-cell communication lists:
1. PLXNB2: listed by ConnectomeDB2025; inferred from the human pair; PMID 21122816